Enzyme classification > EC_1 oxidoreductases > EC_1.13 oxidoreductase acting on single donor with incorporation of molecular oxygen (oxygenase)
Lactuca sativa, MapMan bin assignment (PLAZA 5.0)

Identifier: 50.1.12
Parent bin: Enzyme classification > EC_1 oxidoreductases

Genes assigned to this bin (8):
Lsat_1_v5_gn_9_123300, Lsat_1_v5_gn_9_86541, Lsat_1_v5_gn_9_86441, Lsat_1_v5_gn_9_86300, Lsat_1_v5_gn_5_148821, Lsat_1_v5_gn_4_53121, Lsat_1_v5_gn_9_86780, Lsat_1_v5_gn_9_123161
